p53 signaling pathway - Zalophus californianus (California sea lion)
KEGG pathway zca04115
Organism: Zalophus californianus (California sea lion) (Eukaryotes > Animals > Mammals > Carnivora)
The steps and any description are KEGG's general ones. This genome's genes are matched to them by orthology.
Class: Cellular Processes > Cell growth and death

p53 activation is induced by a number of stress signals, including DNA damage, oxidative stress and activated oncogenes. The p53 protein is employed as a transcriptional activator of p53-regulated genes. This results in three major outputs; cell cycle arrest, cellular senescence or apoptosis. Other p53-regulated gene functions communicate with adjacent cells, repair the damaged DNA or set up positive and negative feedback loops that enhance or attenuate the functions of the p53 protein and integrate these stress responses with other signal transduction pathways.

Interactions and regulation (reference wiring, genes placed by orthology):
  ATM activates CHEK2 and TP53 by phosphorylation.
  CHEK2 activates TP53 by phosphorylation.
  TP53 activates MDM2.
  TP53 induces expression of CDKN1A, SFN, RPRM, GADD45A/GADD45B/GADD45G, GTSE1, FAS, PIDD1, 113915274 [TNFRSF10A_B], BAX, PMAIP1, TP53I3/EI24/113925592 [EI24], SHISA5, PERP, ZMAT3, SIAH1/113931318 [SIAH1], IGFBP3, SERPINE1, ADGRB1, CD82, THBS1, SERPINB5, DDB2, RRM2B group (RRM2B, RRM2, 113914894 [RRM2], 113938410 [RRM2]), SESN3/SESN1/SESN2, PTEN, TSC2, STEAP3, MDM2, COP1, RCHY1, CCNG1/CCNG2, PPM1D, TP73, SIVA1, AIFM2 and ZNF385A.
  SFN inhibits the complex of CDK1/113931797 [CDK1] + CCNB1/CCNB2/118356724 [CCNB1].
  CDKN1A inhibits the complex of CDK4/CDK6 + CCND1/CCND2/CCND3 and CCNE2/CCNE1.
  GADD45A/GADD45B/GADD45G inhibits the complex of CDK1/113931797 [CDK1] + CCNB1/CCNB2/118356724 [CCNB1].
  113915274 [TNFRSF10A_B] acts indirectly on CASP8.
  CASP8 activates CASP3.
  SIVA1 inhibits BCL2L1 and BCL2.
  BCL2 inhibits BAX.
  BCL2L1 inhibits BAX.
  SIAH1/113931318 [SIAH1] acts indirectly on 113911261 [CYC]/113926974 [CYC].
  113911261 [CYC]/113926974 [CYC] activates CASP9.
  CASP9 activates CASP3.
  IGFBP3 inhibits IGF1.
  ATR activates CHEK1 and TP53 by phosphorylation.
  CHEK1 activates TP53 by phosphorylation.
  BBC3 induces expression of TP53.
  BID acts indirectly on 113911261 [CYC]/113926974 [CYC].
  APAF1 activates CASP9.
  MDM4 activates MDM2.
  MDM4 inhibits TP53.
  PPP1R13L inhibits TP53.

Genes:
  PPM1D (113908182): protein phosphatase 1D [K10147; EC 3.1.3.16]
  THBS1 (113908849): thrombospondin-1 [K16857]
  CASP9 (113909591): LOW QUALITY PROTEIN: caspase-9 [K04399; EC 3.4.22.62]
  GADD45A (113909653): growth arrest and DNA damage-inducible protein GADD45 alpha isoform X1 [K04402]
  CCNB2 (113910151): G2/mitotic-specific cyclin-B2 isoform X1 [K21770]
  SIVA1 (113910549): apoptosis regulatory protein Siva isoform X1 [K22744]
  ADGRB1 (113910965): adhesion G protein-coupled receptor B1 isoform X1 [K04596]
  CDK6 (113911106): cyclin-dependent kinase 6 [K02091; EC 2.7.11.22]
  113911261: cytochrome c [K08738]
  TP73 (113911741): tumor protein p73 isoform X3 [K10148]
  IGFBP3 (113911843): insulin-like growth factor-binding protein 3 [K10138]
  BCL2 (113912489): apoptosis regulator Bcl-2 isoform X1 [K02161]
  SERPINB5 (113912835): serpin B5 [K10139]
  CHEK2 (113912998): serine/threonine-protein kinase Chk2 isoform X1 [K06641; EC 2.7.11.1]
  PMAIP1 (113913342): phorbol-12-myristate-13-acetate-induced protein 1 [K10131]
  DDB2 (113913864): DNA damage-binding protein 2 isoform X1 [K10140]
  ATM (113913870): serine-protein kinase ATM isoform X1 [K04728; EC 2.7.11.1]
  SESN3 (113913985): sestrin-3 isoform X1 [K10141]
  CCND1 (113914083): G1/S-specific cyclin-D1 [K04503]
  PIDD1 (113914388): p53-induced death domain-containing protein 1 [K10130]
  113914894: LOW QUALITY PROTEIN: ribonucleoside-diphosphate reductase subunit M2-like [K10808; EC 1.17.4.1]
  CD82 (113915077): CD82 antigen [K06509]
  EI24 (113915086): etoposide-induced protein 2.4 homolog isoform X1 [K10134]
  113915274: tumor necrosis factor receptor superfamily member 10A/B [K04722]
  CHEK1 (113915303): serine/threonine-protein kinase Chk1 isoform X1 [K02216; EC 2.7.11.1]
  SESN2 (113915608): sestrin-2 [K20394]
  GADD45B (113916383): growth arrest and DNA damage-inducible protein GADD45 beta [K04402]
  SHISA5 (113916711): protein shisa-5 isoform X1 [K10135]
  ATR (113916959): serine/threonine-protein kinase ATR isoform X1 [K06640; EC 2.7.11.1]
  ZMAT3 (113917397): zinc finger matrin-type protein 3 isoform X1 [K10137]
  PTEN (113918785): phosphatidylinositol 3,4,5-trisphosphate 3-phosphatase and dual-specificity protein phosphatase PTEN [K01110; EC 3.1.3.16, 3.1.3.48, 3.1.3.67]
  STEAP3 (113919794): metalloreductase STEAP3 isoform X1 [K10142; EC 1.16.1.-]
  CASP8 (113919983): caspase-8 [K04398; EC 3.4.22.61]
  RPRM (113920143): protein reprimo [K10128]
  GTSE1 (113921316): G2 and S phase-expressed protein 1 isoform X1 [K10129]
  CCND2 (113921399): G1/S-specific cyclin-D2 [K10151]
  APAF1 (113921409): apoptotic protease-activating factor 1 [K02084]
  CDK4 (113921783): cyclin-dependent kinase 4 [K02089; EC 2.7.11.22]
  FAS (113921804): tumor necrosis factor receptor superfamily member 6 [K04390]
  MDM2 (113921844): E3 ubiquitin-protein ligase Mdm2 isoform X1 [K06643; EC 2.3.2.27]
  ZNF385A (113921871): zinc finger protein 385A isoform X1 [K26543]
  IGF1 (113922232): insulin-like growth factor I isoform X1 [K05459]
  BID (113922975): BH3-interacting domain death agonist isoform X1 [K04726]
  AIFM2 (113923806): LOW QUALITY PROTEIN: ferroptosis suppressor protein 1 [K22745]
  CDK1 (113923881): cyclin-dependent kinase 1 [K02087; EC 2.7.11.22, 2.7.11.23]
  RRM2B (113924077): ribonucleoside-diphosphate reductase subunit M2 B isoform X1 [K10808; EC 1.17.4.1]
  CASP3 (113924509): caspase-3 isoform X1 [K02187; EC 3.4.22.56]
  RCHY1 (113924554): RING finger and CHY zinc finger domain-containing protein 1 isoform X1 [K10144; EC 2.3.2.27]
  113925592: etoposide-induced 2.4 mRNA [K10134]
  CCNG2 (113925670): cyclin-G2 isoform X1 [K10146]
  CCND3 (113926716): G1/S-specific cyclin-D3 isoform X1 [K10152]
  SESN1 (113926733): sestrin-1 isoform X1 [K10141]
  PERP (113926916): TP53 apoptosis effector [K10136]
  113926974: cytochrome c [K08738]
  CDKN1A (113927327): cyclin-dependent kinase inhibitor 1 [K06625]
  CCNB1 (113929111): G2/mitotic-specific cyclin-B1 isoform X1 [K05868]
  CCNG1 (113929430): cyclin-G1 [K10145]
  CCNE2 (113930564): G1/S-specific cyclin-E2 isoform X1 [K06626]
  113931318: E3 ubiquitin-protein ligase SIAH1-like [K04506; EC 2.3.2.27]
  113931797: cyclin-dependent kinase 1 [K02087; EC 2.7.11.22, 2.7.11.23]
  MDM4 (113932191): protein Mdm4 isoform X1 [K10127]
  COP1 (113932273): E3 ubiquitin-protein ligase COP1 isoform X1 [K10143; EC 2.3.2.27]
  SERPINE1 (113933082): plasminogen activator inhibitor 1 [K03982]
  GORAB (113933375): RAB6-interacting golgin isoform X2 [K19748]
  TSC2 (113933431): tuberin isoform X1 [K07207]
  GADD45G (113934058): growth arrest and DNA damage-inducible protein GADD45 gamma [K04402]
  BAX (113935677): apoptosis regulator BAX isoform X1 [K02159]
  SIAH1 (113935952): E3 ubiquitin-protein ligase SIAH1 isoform X1 [K04506; EC 2.3.2.27]
  BBC3 (113936070): bcl-2-binding component 3 [K10132]
  SFN (113936089): 14-3-3 protein sigma [K06644]
  PPP1R13L (113936689): LOW QUALITY PROTEIN: relA-associated inhibitor [K27356]
  CCNE1 (113936714): G1/S-specific cyclin-E1 isoform X1 [K06626]
  BCL2L1 (113936987): bcl-2-like protein 1 [K04570]
  TP53I3 (113937404): quinone oxidoreductase PIG3 isoform X1 [K10133; EC 1.6.5.5]
  RRM2 (113937988): ribonucleoside-diphosphate reductase subunit M2 [K10808; EC 1.17.4.1]
  113938410: LOW QUALITY PROTEIN: ribonucleoside-diphosphate reductase subunit M2-like [K10808; EC 1.17.4.1]
  TP53 (113939587): cellular tumor antigen p53 isoform X1 [K04451]
  118356724: G2/mitotic-specific cyclin-B1 [K05868]

Related pathways:
  Cell cycle; Apoptosis; Cellular senescence
